A KEGG organism pathway
Organism: Dickeya fangzhongdai DSM 101947 (Prokaryotes > Bacteria > Enterobacteria > Dickeya)
Genes are placed on KEGG's reference pathway by orthology. The organism may not use every step.

Reaction sequence 1:
Step 1: UDP-N-acetyl-alpha-D-glucosamine => UDP-3-O-(3-hydroxytetradecanoyl)-N-acetylglucosamine. (3R)-3-Hydroxytetradecanoyl-[acyl-carrier protein] + UDP-N-acetyl-alpha-D-glucosamine <=> Acyl-carrier protein + UDP-3-O-(3-hydroxytetradecanoyl)-N-acetylglucosamine (R04567, EC 2.3.1.129). Catalysed by UDP-N-acetylglucosamine acyltransferase: CVE23_05440.
Step 2: UDP-3-O-(3-hydroxytetradecanoyl)-N-acetylglucosamine => UDP-3-O-(3-hydroxytetradecanoyl)-D-glucosamine. UDP-3-O-(3-hydroxytetradecanoyl)-N-acetylglucosamine + H2O <=> UDP-3-O-(3-hydroxytetradecanoyl)-D-glucosamine + Acetate (R04587, EC 3.5.1.108). Catalysed by UDP-3-O-[3-hydroxymyristoyl] N-acetylglucosamine deacetylase: lpxC (CVE23_18830).
Step 3: UDP-3-O-(3-hydroxytetradecanoyl)-D-glucosamine => UDP-2,3-bis(3-hydroxytetradecanoyl)glucosamine. UDP-3-O-(3-hydroxytetradecanoyl)-D-glucosamine + (3R)-3-Hydroxytetradecanoyl-[acyl-carrier protein] <=> UDP-2,3-bis(3-hydroxytetradecanoyl)glucosamine + Acyl-carrier protein (R04550, EC 2.3.1.191). Catalysed by UDP-3-O-[3-hydroxymyristoyl] glucosamine N-acyltransferase: lpxD (CVE23_05430).
Step 4: UDP-2,3-bis(3-hydroxytetradecanoyl)glucosamine => Lipid X. UDP-2,3-bis(3-hydroxytetradecanoyl)glucosamine + H2O <=> UMP + Lipid X (R04549, EC 3.6.1.54). Catalysed by UDP-2,3-diacylglucosamine hydrolase: lpxH (CVE23_15530).
Step 5: UDP-2,3-bis(3-hydroxytetradecanoyl)glucosamine + Lipid X => Lipid A disaccharide. UDP-2,3-bis(3-hydroxytetradecanoyl)glucosamine + Lipid X <=> UDP + Lipid A disaccharide (R04606, EC 2.4.1.182). Catalysed by lipid-A-disaccharide synthase: CVE23_05445.
Step 6: Lipid A disaccharide => 2,3,2'3'-Tetrakis(3-hydroxytetradecanoyl)-D-glucosaminyl-1,6-beta-D-glucosamine 1,4'-bisphosphate. ATP + Lipid A disaccharide <=> ADP + 2,3,2'3'-Tetrakis(3-hydroxytetradecanoyl)-D-glucosaminyl-1,6-beta-D-glucosamine 1,4'-bisphosphate (R04657, EC 2.7.1.130). Catalysed by tetraacyldisaccharide 4'-kinase: CVE23_10245.
Step 7: 2,3,2'3'-Tetrakis(3-hydroxytetradecanoyl)-D-glucosaminyl-1,6-beta-D-glucosamine 1,4'-bisphosphate => 3-Deoxy-D-manno-octulosonyl-lipid IV(A). 2,3,2'3'-Tetrakis(3-hydroxytetradecanoyl)-D-glucosaminyl-1,6-beta-D-glucosamine 1,4'-bisphosphate + CMP-3-deoxy-D-manno-octulosonate <=> 3-Deoxy-D-manno-octulosonyl-lipid IV(A) + CMP (R04658, EC 2.4.99.12). Catalysed by 3-deoxy-D-manno-octulosonic-acid transferase: CVE23_00830.
Step 8: 3-Deoxy-D-manno-octulosonyl-lipid IV(A) => KDO2-lipid IVA. 3-Deoxy-D-manno-octulosonyl-lipid IV(A) + CMP-3-deoxy-D-manno-octulosonate <=> KDO2-lipid IVA + CMP (R05074, EC 2.4.99.13). Catalysed by 3-deoxy-D-manno-octulosonic-acid transferase: CVE23_00830.
Step 9: KDO2-lipid IVA => Lauroyl-KDO2-lipid IV(A). Dodecanoyl-[acyl-carrier protein] + KDO2-lipid IVA <=> Lauroyl-KDO2-lipid IV(A) + Acyl-carrier protein (R05146, EC 2.3.1.241). Catalysed by Kdo2-lipid IVA lauroyltransferase/acyltransferase: CVE23_13950.
Step 10: Lauroyl-KDO2-lipid IV(A) => KDO2-lipid A. Tetradecanoyl-[acp] + Lauroyl-KDO2-lipid IV(A) <=> KDO2-lipid A + Acyl-carrier protein (R05075, EC 2.3.1.243). Catalysed by lauroyl-Kdo2-lipid IVA myristoyltransferase: msbB (CVE23_10645).

Further reactions:
  1-Dephospho-KDO2-lipid A => 1-PEtN-KDO2-lipid A. Phosphatidylethanolamine + 1-Dephospho-KDO2-lipid A <=> Diacylglycerol + 1-PEtN-KDO2-lipid A (R12202, EC 2.7.8.43). Catalysed by lipid A ethanolaminephosphotransferase: CVE23_20320.
  Undecaprenyl phosphate alpha-L-Ara4N + 2,3,2'3'-Tetrakis(3-hydroxytetradecanoyl)-D-glucosaminyl-1,6-beta-D-glucosamine 1,4'-bisphosphate => Lipid IIA. Undecaprenyl phosphate alpha-L-Ara4N + 2,3,2'3'-Tetrakis(3-hydroxytetradecanoyl)-D-glucosaminyl-1,6-beta-D-glucosamine 1,4'-bisphosphate <=> Lipid IIA + di-trans,poly-cis-Undecaprenyl phosphate (R09773, EC 2.4.2.43). Catalysed by 4-amino-4-deoxy-L-arabinose transferase: CVE23_22455.
  Lipid IIA => Lipid IIB. Palmitoylphosphatidylcholine + Lipid IIA <=> 2-Acyl-sn-glycero-3-phosphocholine + Lipid IIB (R12206, EC 2.3.1.251). Catalysed by lipid IVA palmitoyltransferase: CVE23_00920.
  2,3,2'3'-Tetrakis(3-hydroxytetradecanoyl)-D-glucosaminyl-1,6-beta-D-glucosamine 1,4'-bisphosphate => Lipid IVB. Palmitoylphosphatidylcholine + 2,3,2'3'-Tetrakis(3-hydroxytetradecanoyl)-D-glucosaminyl-1,6-beta-D-glucosamine 1,4'-bisphosphate <=> 2-Acyl-sn-glycero-3-phosphocholine + Lipid IVB (R12187, EC 2.3.1.251). Catalysed by lipid IVA palmitoyltransferase: CVE23_00920.
  Undecaprenyl phosphate alpha-L-Ara4N + Lipid IVB => Lipid IIB. Undecaprenyl phosphate alpha-L-Ara4N + Lipid IVB <=> Lipid IIB + di-trans,poly-cis-Undecaprenyl phosphate (R12207, EC 2.4.2.43). Catalysed by 4-amino-4-deoxy-L-arabinose transferase: CVE23_22455.
  Deacyl-lipid IVA => Deacyl-lipid IVB. Palmitoylphosphatidylcholine + Deacyl-lipid IVA <=> 2-Acyl-sn-glycero-3-phosphocholine + Deacyl-lipid IVB (R12200, EC 2.3.1.251). Catalysed by lipid IVA palmitoyltransferase: CVE23_00920.
  KDO2-lipid IVA => (9Z)-Hexadec-9-enoyl-KDO2-lipid IV(A). Hexadecenoyl-[acyl-carrier protein] + KDO2-lipid IVA <=> (9Z)-Hexadec-9-enoyl-KDO2-lipid IV(A) + Acyl-carrier protein (R10906, EC 2.3.1.242). Catalysed by KDO2-lipid IV(A) palmitoleoyltransferase: CVE23_03980.
  (9Z)-Hexadec-9-enoyl-KDO2-lipid IV(A) => Palmitoleoyl-myristoyl-KDO2-lipid A. Tetradecanoyl-[acp] + (9Z)-Hexadec-9-enoyl-KDO2-lipid IV(A) <=> Palmitoleoyl-myristoyl-KDO2-lipid A + Acyl-carrier protein (R12197, EC 2.3.1.243). Catalysed by lauroyl-Kdo2-lipid IVA myristoyltransferase: msbB.
  Undecaprenyl phosphate alpha-L-Ara4N + KDO2-lipid A => alpha-Kdo-(2->4)-alpha-Kdo-(2->6)-[4-P-L-Ara4N]-lipid A. KDO2-lipid A + Undecaprenyl phosphate alpha-L-Ara4N <=> alpha-Kdo-(2->4)-alpha-Kdo-(2->6)-[4-P-L-Ara4N]-lipid A + di-trans,poly-cis-Undecaprenyl phosphate (R09781, EC 2.4.2.43). Catalysed by 4-amino-4-deoxy-L-arabinose transferase: CVE23_22455.
  KDO2-lipid A => KDO2-lipid A 1-diphosphate. di-trans,poly-cis-Undecaprenyl diphosphate + KDO2-lipid A <=> di-trans,poly-cis-Undecaprenyl phosphate + KDO2-lipid A 1-diphosphate (R11186, EC 2.7.4.29). Catalysed by Kdo2-lipid A phosphotransferase: CVE23_09600.
  KDO2-lipid A => PEtN-KDO2-lipid A. Phosphatidylethanolamine + KDO2-lipid A <=> 1,2-Diacyl-sn-glycerol + PEtN-KDO2-lipid A (R11204, EC 2.7.8.42). Catalysed by KDO II ethanolaminephosphotransferase: CVE23_22040.
  KDO2-lipid A => KDO2-lipid A 1-(2-aminoethyl diphosphate). Phosphatidylethanolamine + KDO2-lipid A <=> Diacylglycerol + KDO2-lipid A 1-(2-aminoethyl diphosphate) (R11555, EC 2.7.8.43). Catalysed by lipid A ethanolaminephosphotransferase: CVE23_20320.
  KDO2-lipid A 1-(2-aminoethyl diphosphate) => KDO2-lipid A 1,4'-bis(2-aminoethyl diphosphate). Phosphatidylethanolamine + KDO2-lipid A 1-(2-aminoethyl diphosphate) <=> Diacylglycerol + KDO2-lipid A 1,4'-bis(2-aminoethyl diphosphate) (R11557, EC 2.7.8.43). Catalysed by lipid A ethanolaminephosphotransferase: CVE23_20320.
  KDO2-lipid A => (S)-2-Hydroxymyristate-modified lipid A. KDO2-lipid A + 2-Oxoglutarate + Oxygen <=> (S)-2-Hydroxymyristate-modified lipid A + Succinate + CO2 (R12210, EC 1.14.11.-). Catalysed by beta-hydroxylase: CVE23_18125.
  KDO2-lipid A => C16-KDO2-lipid A. Palmitoylphosphatidylcholine + KDO2-lipid A <=> 2-Acyl-sn-glycero-3-phosphocholine + C16-KDO2-lipid A (R12211, EC 2.3.1.251). Catalysed by lipid IVA palmitoyltransferase: CVE23_00920.
  Octadecanoyl-[acyl-carrier protein] + H. pylori KDO2-lipid IVA <=> Stearoyl-KDO2-lipid IVA + Acyl-carrier protein (R12193, EC 2.3.1.-). Catalysed by Kdo2-lipid IVA lauroyltransferase/acyltransferase: CVE23_13950.
  3-Deoxy-D-manno-octulosonyl-lipid IV(A) + CMP-3-deoxy-D-manno-octulosonate <=> Di[3-deoxy-D-manno-octulosonyl]-lipid IV(A) + CMP (R06285, EC 2.4.99.13). Catalysed by 3-deoxy-D-manno-octulosonic-acid transferase: CVE23_00830.

Other genes on the map:
  CVE23_00865: lipopolysaccharide heptosyltransferase 1 [K02841; EC 2.4.99.23]
  CVE23_00870: ADP-heptose--LPS heptosyltransferase RfaF [K02843; EC 2.4.99.24]
  rfaQ (CVE23_00860): putative lipopolysaccharide heptosyltransferase III [K02849; EC 2.4.99.25]
  CVE23_00855: glycosyl transferase family 1 [K02844; EC 2.4.1.-]

Name of this pathway: Lipopolysaccharide biosynthesis - Dickeya fangzhongdai DSM 101947
KEGG pathway dfn00540
Class: Metabolism > Glycan biosynthesis and metabolism

Modules complete in this genome:
  KDO2-lipid A biosynthesis, Raetz pathway, LpxL-LpxM type (M00060)
